Organism: Carica papaya
Source: MapMan bin assignment (PLAZA 5.0)

Genes assigned to this bin (1):
- Cpa.g.sc824.3

MapMan bin: RNA processing > pre-mRNA splicing > U2-type-intron-specific major spliceosome > U4/U6 small nuclear ribonucleoprotein particle (snRNP) > protein factor (PRPF31)
Identifier: 16.2.1.3.3
Parent bin: RNA processing > pre-mRNA splicing > U2-type-intron-specific major spliceosome > U4/U6 small nuclear ribonucleoprotein particle (snRNP)
